Pathway: Sphingolipid metabolism - Yersinia ruckeri YRB
KEGG pathway yru00600
Organism: Yersinia ruckeri YRB (Prokaryotes > Bacteria > Enterobacteria > Yersinia)
The steps and any description are KEGG's general ones. This genome's genes are matched to them by orthology.
Class: Metabolism > Lipid metabolism

## Reactions
* Sulfatide => Galactosylceramide. Sulfatide + H2O <=> Galactosylceramide + Sulfate (R04856, EC 3.1.6.1). Catalysed by arylsulfatase: BD65_2447.
* Lactosylceramide => Glucosylceramide. Lactosylceramide + H2O <=> Glucosylceramide + D-Galactose (R03355, EC 3.2.1.23). Catalysed by beta-galactosidase: BD65_725.
* Gangliotriaosylceramide-II3 sulfate => Lactosylceramide sulfate. Gangliotriaosylceramide-II3 sulfate + H2O <=> Lactosylceramide sulfate + N-Acetyl-D-galactosamine (R12963, EC 3.2.1.52). Catalysed by hexosaminidase: chb (BD65_3001).
* Globoside => alpha-D-Galactosyl-(1->4)-beta-D-galactosyl-(1->4)-beta-D-glucosyl-(1<->1)-ceramide. alpha-D-Galactosyl-(1->4)-beta-D-galactosyl-(1->4)-beta-D-glucosyl-(1<->1)-ceramide + N-Acetyl-D-galactosamine <=> Globoside + H2O (R04184, EC 3.2.1.52). Catalysed by hexosaminidase: chb.
* N-Acetyl-D-galactosaminyl-(N-acetylneuraminyl)-D-galactosyl-D-glucosylceramide => GM3. N-Acetyl-D-galactosaminyl-(N-acetylneuraminyl)-D-galactosyl-D-glucosylceramide + H2O <=> GM3 + N-Acetyl-D-galactosamine (R04586, EC 3.2.1.52). Catalysed by hexosaminidase: chb.
* GA2 => Lactosylceramide. GA2 + H2O <=> Lactosylceramide + N-Acetyl-D-galactosamine (R03492, EC 3.2.1.52). Catalysed by hexosaminidase: chb.
